RNA processing > pre-mRNA splicing > U6-associated LSm accessory ribonucleoprotein complex > component LSm7
Acer truncatum, MapMan bin assignment (PLAZA 5.0)

Identifier: 16.2.3.7
Parent bin: RNA processing > pre-mRNA splicing > U6-associated LSm accessory ribonucleoprotein complex

Genes assigned to this bin (1):
- Atru.chr11.2641
